Organism: Halorubrum tropicale. Proteins placed by automatic annotation (unreviewed entries).

Sub-pathway: L-glutamate 5-semialdehyde from L-glutamate
Step 1 of 2: glutamate 5-kinase (EC 2.7.2.11). Genes: proB (AMR74_06655, A0A0M9ATC2)
  L-glutamate + ATP = L-glutamyl 5-phosphate + ADP [RHEA:14877]
Step 2 of 2: glutamate-5-semialdehyde dehydrogenase (EC 1.2.1.41). Genes: proA (AMR74_06660, A0A0M9AR80)
  L-glutamate 5-semialdehyde + phosphate + NADP(+) = L-glutamyl 5-phosphate + NADPH + H(+) [RHEA:19541]

Sub-pathway: L-proline from L-glutamate 5-semialdehyde
Step 1 of 1: pyrroline-5-carboxylate reductase (EC 1.5.1.2). Genes: proC (AMR74_06650, A0A0N0BRN2)
  L-proline + NAD(+) = (S)-1-pyrroline-5-carboxylate + NADH + 2 H(+) [RHEA:14105]
  L-proline + NADP(+) = (S)-1-pyrroline-5-carboxylate + NADPH + 2 H(+) [RHEA:14109]

Pathway: L-proline biosynthesis (amino-acid biosynthesis) in Halorubrum tropicale.
